Organism: Amaranthus hypochondriacus
Source: AhypochondriacusCyc enzyme list, placed on PMN pathways by enzyme name (computationally predicted pathway/genome database)

Steps:
1. acetyl-CoA + H2O + oxaloacetate => citrate + coenzyme A + H+ (EC 2.3.3.3, 2.3.3.16, 2.3.3.1)
   enzyme: citrate synthase, encoded by AH001800, AH000399
   follows step 6
2. citrate <=> cis-aconitate + H2O (EC 4.2.1.3)
   enzyme: aconitase, encoded by AH010173, AH008205
3. cis-aconitate + H2O <=> D-threo-isocitrate (EC 4.2.1.3)
   enzyme: aconitase, encoded by AH010173, AH008205
4. D-threo-isocitrate => glyoxylate + succinate (EC 4.1.3.1)
   enzyme: isocitrate lyase, encoded by AH014267, AH008671, AH008670, AH008672
5. acetyl-CoA + H2O + glyoxylate => H+ + (S)-malate + coenzyme A (EC 2.3.3.9)
   enzyme: malate synthase A, encoded by AH017179
6. (S)-malate + NAD+ <=> oxaloacetate + NADH + H+ (EC 1.1.1.37)
   enzyme: malate dehydrogenase, encoded by AH002162, AH019333, AH014728, AH022525, AH020914, AH014483, AH016160, AH005578, AH010128, AH011366, AH009069, AH008019, AH007204, AH004005, AH002831

Genes (24): AH001800, AH000399, AH010173, AH008205, AH014267, AH008671, AH008670, AH008672, AH017179, AH002162, AH019333, AH014728, AH022525, AH020914, AH014483, AH016160, AH005578, AH010128, AH011366, AH009069, AH008019, AH007204, AH004005, AH002831

This is the pathway glyoxylate cycle

Identifier: GLYOXYLATE-BYPASS
Synonyms: glyoxylate bypass; glyoxylate shunt
Pathway class: Generation of Precursor Metabolites and Energy
Part of: superpathway of glyoxylate cycle and fatty acid degradation
Linked pathways: acetyl-CoA -> pyruvate decarboxylation to acetyl CoA; succinate -> Biosynthesis
Evidence in the reference record: experimental

Summary (from the reference record of this pathway):
General Information: The glyoxylate cycle is involved primarily in the conversion of lipids into carbohydrates, which occurs in germinating oil seeds (for an overview, see superpathway of glyoxylate cycle and fatty acid degradation). This pathway is essentially a modified version of the TCA cycle (see TCA cycle II (plants and fungi)) that bypasses those steps in the cycle that lead to a loss of CO2. This pathway uses a two-step bypass (compared to the TCA cycle), which converts D-isocitrate to form succinate and (S)-malate via the formation of glyoxylate. The two enzymes responsible for this bypass are isocitrate lyase (EC 4.1.3.1) and malate synthase (EC 2.3.3.9).
